Folate biosynthesis in Streptosporangium roseum DSM 43021

Genome GCF_000024865.1 (Actinomycetota); 7 of 9 orthologous groups present.

- FolE, GTP cyclohydrolase I (COG0302; EC 3.5.4.16): SROS_RS44295 (WP_031158041.1, 195 aa)
- NIF3, GTP cyclohydrolase II (COG0327; EC 3.5.4.16): SROS_RS32910 (WP_012893255.1, 278 aa)
- FolB, Dihydroneopterin aldolase (COG1539; EC 4.1.2.25): SROS_RS44280 (WP_012895517.1, 120 aa)
- FolK, 7,8-dihydro-6-hydroxymethylpterin-pyrophosphokinase (COG0801; EC 2.7.6.3): SROS_RS44275 (WP_012895516.1, 165 aa)
- FolP, Dihydropteroate synthase (COG0294; EC 2.5.1.15): SROS_RS16590 (WP_012890098.1, 277 aa), SROS_RS44290 (WP_012895519.1, 283 aa)
- FolC, Folylpolyglutamate synthase/Dihydrofolate synthase (COG0285; EC 6.3.2.12;EC 6.3.2.17): SROS_RS35120 (WP_043653596.1, 430 aa)
- FolA, Dihydrofolate reductase (COG0262; EC 1.5.1.3): SROS_RS03470 (WP_012887491.1, 197 aa), SROS_RS04040 (WP_012887601.1, 189 aa), SROS_RS04880 (WP_012887769.1, 178 aa), SROS_RS15820 (WP_012889949.1, 180 aa), SROS_RS17690 (WP_012890316.1, 190 aa), SROS_RS17930 (WP_012890363.1, 181 aa), SROS_RS18685 (WP_012890509.1, 190 aa), SROS_RS19885 (WP_012890746.1, 192 aa), SROS_RS20500 (WP_012890868.1, 178 aa), SROS_RS21805 (WP_012891101.1, 214 aa), SROS_RS23265 (WP_012891360.1, 89 aa), SROS_RS23825 (WP_012891468.1, 167 aa), SROS_RS27255 (WP_012892142.1, 122 aa), SROS_RS28110 (WP_012892312.1, 187 aa), SROS_RS33540 (WP_012893384.1, 178 aa), SROS_RS33675 (WP_012893413.1, 183 aa), SROS_RS34615 (WP_012893606.1, 190 aa), SROS_RS37880 (WP_012894250.1, 199 aa), SROS_RS44420 (WP_012895546.1, 183 aa)
Not found in this genome: FolE2 (COG1469), PhoA (COG1785)
